Oxidative phosphorylation in Taphrina deformans PYCC 5710

Class: Energy metabolism. Proteins placed by automatic annotation (unreviewed entries).

Member: cytochrome-c oxidase (EC 7.1.1.9). Genes: TAPDE_004477 (R4XFH2)
  4 Fe(II)-[cytochrome c] + O2 + 8 H(+)(in) = 4 Fe(III)-[cytochrome c] + 2 H2O + 4 H(+)(out) [RHEA:11436]
Other members. Genes: TAPDE_003196 (R4XB01), TAPDE_005191 (R4XFQ0)
